A KEGG organism pathway
Organism: Brevibacterium spongiae (Prokaryotes > Bacteria > Actinomycetota > Brevibacterium)
Derived from the reference map by orthology, which does not show that the pathway is active here.

Reaction sequence 1 (genes listed for only part of it)
1. Acetyl-CoA + Oxaloacetate <=> Citrate. Citrate + CoA <=> Acetyl-CoA + H2O + Oxaloacetate (R00351, EC 2.3.3.1, 2.3.3.5). Catalysed by citrate synthase: L1F31_08010, L1F31_05460.
2. Citrate <=> cis-Aconitate. Citrate <=> cis-Aconitate + H2O (R01325, EC 4.2.1.3). Catalysed by aconitate hydratase: L1F31_03930, acnA (L1F31_10690).
3. cis-Aconitate <=> Isocitrate. Isocitrate <=> cis-Aconitate + H2O (R01900, EC 4.2.1.3). Catalysed by aconitate hydratase: L1F31_03930, acnA.
4. Isocitrate => Glyoxylate. Isocitrate <=> Succinate + Glyoxylate (R00479, EC 4.1.3.1). Catalysed by isocitrate/methylisocitrate lyase: aceA (L1F31_02290).
5. Acetyl-CoA + Glyoxylate <=> (S)-Malate. (S)-Malate + CoA <=> Acetyl-CoA + H2O + Glyoxylate (R00472, EC 2.3.3.9). Catalysed by malate synthase: aceB (L1F31_02295), aceB (L1F31_11855).
6. (S)-Malate <=> Oxaloacetate. Reaction R00342. No gene is listed for this step.

Further reactions
Acetyl-CoA => Acetoacetyl-CoA. 2 Acetyl-CoA <=> CoA + Acetoacetyl-CoA (R00238, EC 2.3.1.9). Catalysed by acetyl-CoA C-acetyltransferase: L1F31_01035, L1F31_01950, L1F31_05145, L1F31_08400, L1F31_09650.
Propanoyl-CoA => (S)-Methylmalonyl-CoA. ATP + Propanoyl-CoA + HCO3- <=> ADP + Orthophosphate + (S)-Methylmalonyl-CoA (R01859, EC 6.4.1.3). Catalysed by acetyl-CoA/propionyl-CoA/long-chain acyl-CoA carboxylase, biotin carboxylase, biotin carboxyl carrier protein: L1F31_07350, L1F31_12915; propionyl-CoA/long-chain acyl-CoA carboxylase carboxyl transferase subunit: L1F31_07055.
Glycolate + Oxygen <=> Glyoxylate + Hydrogen peroxide (R00475, EC 1.1.3.15). Catalysed by glycolate dehydrogenase FAD-linked subunit: L1F31_00340, L1F31_04600, L1F31_18195; glycolate dehydrogenase FAD-binding subunit: L1F31_11850.
Hydrogen peroxide => Oxygen. 2 Hydrogen peroxide <=> Oxygen + 2 H2O (R00009, EC 1.11.1.6). Catalysed by catalase: L1F31_03925, L1F31_14605.
Glyoxylate + L-Glutamate => 2-Oxoglutarate + Glycine. Glycine + 2-Oxoglutarate <=> Glyoxylate + L-Glutamate (R00372, EC 2.6.1.-). Catalysed by 2-aminoadipate transaminase: L1F31_03460.
Glyoxylate => Glycine. L-Alanine + Glyoxylate <=> Pyruvate + Glycine (R00369, EC 2.6.1.-). Catalysed by 2-aminoadipate transaminase: L1F31_03460.
Glycine => L-Serine. 5,10-Methylenetetrahydrofolate + Glycine + H2O <=> Tetrahydrofolate + L-Serine (R00945, EC 2.1.2.1). Catalysed by glycine hydroxymethyltransferase: L1F31_00670, L1F31_06160.
Glycine => Ammonia. Glycine + Tetrahydrofolate + NAD+ <=> 5,10-Methylenetetrahydrofolate + Ammonia + CO2 + NADH + H+ (R01221, EC 1.4.1.27). Catalysed by glycine cleavage system P protein (glycine dehydrogenase): gcvP (L1F31_02490); dihydrolipoyl dehydrogenase: lpdA (L1F31_09160); glycine cleavage system T protein (aminomethyltransferase): L1F31_02495; glycine cleavage system H protein: gcvH (L1F31_02500), gcvH (L1F31_10995).
Glyoxylate => 2-Hydroxy-3-oxopropanoate. 2 Glyoxylate <=> 2-Hydroxy-3-oxopropanoate + CO2 (R00013, EC 4.1.1.47). Catalysed by tartronate-semialdehyde synthase: gcl (L1F31_04525).
Formate <=> CO2. Formate + NAD+ <=> H+ + CO2 + NADH (R00519, EC 1.17.1.9). Catalysed by formate dehydrogenase iron-sulfur subunit: L1F31_18300.
2-Oxoglutarate + Glyoxylate => 2-Hydroxy-3-oxoadipate. 2-Hydroxy-3-oxoadipate + CO2 <=> 2-Oxoglutarate + Glyoxylate (R00474, EC 2.2.1.5). Catalysed by multifunctional 2-oxoglutarate metabolism enzyme: L1F31_08235.
Glycolate => Glyoxylate. Glycolate + Acceptor <=> Glyoxylate + Reduced acceptor (R00476, EC 1.1.99.14). Catalysed by glycolate dehydrogenase FAD-linked subunit: L1F31_00340, L1F31_04600, L1F31_18195; glycolate dehydrogenase FAD-binding subunit: L1F31_11850.
L-Glutamate => L-Glutamine. ATP + L-Glutamate + Ammonia <=> ADP + Orthophosphate + L-Glutamine (R00253, EC 6.3.1.2). Catalysed by glutamine synthetase: L1F31_02420, glnA (L1F31_09110), glnA (L1F31_09125).
Hydroxypyruvate <=> 2-Hydroxy-3-oxopropanoate (R01394, EC 5.3.1.22). Catalysed by hydroxypyruvate isomerase: L1F31_04515.
D-Glycerate <=> 2-Hydroxy-3-oxopropanoate. D-Glycerate + NAD+ <=> 2-Hydroxy-3-oxopropanoate + NADH + H+ (R01745, EC 1.1.1.60). Catalysed by 2-hydroxy-3-oxopropionate reductase: L1F31_04520.
D-Glycerate <=> 2-Hydroxy-3-oxopropanoate. D-Glycerate + NADP+ <=> 2-Hydroxy-3-oxopropanoate + NADPH + H+ (R01747, EC 1.1.1.60). Catalysed by 2-hydroxy-3-oxopropionate reductase: L1F31_04520.
D-Glycerate => 2-Phospho-D-glycerate. D-Glycerate + ATP <=> 2-Phospho-D-glycerate + ADP (R08572, EC 2.7.1.165). Catalysed by glycerate 2-kinase: L1F31_04545.
Acetate => Acetyl-CoA. ATP + Acetate + CoA <=> AMP + Diphosphate + Acetyl-CoA (R00235, EC 6.2.1.1). Catalysed by acetyl-CoA synthetase: L1F31_01685, acs (L1F31_04075), acs (L1F31_05030), L1F31_18500.
N-Formylderivatives => Formate. 10-Formyltetrahydrofolate + H2O <=> Formate + Tetrahydrofolate (R00944, EC 3.5.1.10). Catalysed by formyltetrahydrofolate deformylase: purU (L1F31_00700), purU (L1F31_06155).
meso-Tartaric acid <=> 2-Hydroxy-3-oxosuccinate. meso-Tartaric acid + NAD+ <=> 2-Hydroxy-3-oxosuccinate + NADH + H+ (R02545, EC 1.1.1.93). Catalysed by tartrate dehydrogenase/decarboxylase / D-malate dehydrogenase: L1F31_17370.
(R,R)-Tartaric acid <=> 2-Hydroxy-3-oxosuccinate. (R,R)-Tartaric acid + NAD+ <=> 2-Hydroxy-3-oxosuccinate + NADH + H+ (R06180, EC 1.1.1.93). Catalysed by tartrate dehydrogenase/decarboxylase / D-malate dehydrogenase: L1F31_17370.

Compounds on the reference map, across all species
Oxygen; CO2; Ammonia; Pyruvate; Acetyl-CoA; L-Glutamate; 2-Oxoglutarate; Hydrogen peroxide; Acetate; Oxaloacetate; Glycine; Succinate; Glyoxylate; L-Aspartate; Formate; L-Glutamine; L-Serine; Succinyl-CoA; Propanoyl-CoA; Glycerone phosphate; Butanoyl-CoA; (S)-Malate; Citrate; Glycolate; Hydroxypyruvate; 3-Phospho-D-glycerate; Oxalate; D-Glycerate; Glycolaldehyde; Isocitrate; Oxalyl-CoA; Acetoacetyl-CoA; cis-Aconitate; meso-Tartaric acid; 2-Phospho-D-glycerate; (S)-Methylmalonyl-CoA; Formyl-CoA; Crotonoyl-CoA; Pentanoyl-CoA; (R,R)-Tartaric acid; Dihydroxyfumarate; 2-Phosphoglycolate; 4-Hydroxy-2-oxoglutarate; 2-Hydroxy-3-oxopropanoate; D-Ribulose 1,5-bisphosphate; (R)-Methylmalonyl-CoA; Ethylene glycol; Mesaconate; 3-Ethylmalate; 3-Oxalomalate; 3-Propylmalate; Formyl phosphate; 2-Hydroxy-3-oxoadipate; 2-Hydroxy-3-oxosuccinate; trans-2,3-Epoxysuccinate; (R)-3-Hydroxybutanoyl-CoA; L-threo-3-Methylaspartate; L-Malyl-CoA; Iminoaspartate; L-erythro-3-Methylmalyl-CoA; 2-Methylfumaryl-CoA; N-Formylderivatives; (2S)-Ethylmalonyl-CoA; (2S)-Methylsuccinyl-CoA; D-erythro-3-Hydroxyaspartate; (2R)-Ethylmalonyl-CoA; D-Ribulose 1-phosphate

This pathway is Glyoxylate and dicarboxylate metabolism - Brevibacterium spongiae.
KEGG pathway bspo00630
Class: Metabolism > Carbohydrate metabolism

Modules complete in this genome
Glycine cleavage system (M00621)

Related pathways
Glycolysis / Gluconeogenesis; Citrate cycle (TCA cycle); Pentose phosphate pathway; Ascorbate and aldarate metabolism; Fatty acid degradation; Purine metabolism; Alanine, aspartate and glutamate metabolism; Glycine, serine and threonine metabolism; Cysteine and methionine metabolism; Pyruvate metabolism; Carbon fixation by Calvin cycle; Vitamin B6 metabolism; Nitrogen metabolism
